Organism: Dysosmobacter welbionis J115, genome GCF_005121165.3 (Clostridia); 4 of 4 orthologous groups of one pathway present.

- SerA, Phosphoglycerate dehydrogenase (COG0111; EC 1.1.1.95): EIO64_RS03295 (WP_021748228.1, 303 aa), EIO64_RS04110 (WP_025544209.1, 307 aa), EIO64_RS08865 (WP_136891230.1, 317 aa), EIO64_RS09220 (WP_025544144.1, 347 aa), EIO64_RS12250 (WP_021751363.1, 388 aa), EIO64_RS13485 (WP_249390685.1, 286 aa)
- SerC, Phosphoserine aminotransferase (COG1932; EC 2.6.1.52): EIO64_RS03290 (WP_036629710.1, 362 aa)
- SerB, Phosphoserine phosphatase (COG0560; EC 3.1.3.3): EIO64_RS17860 (WP_021749470.1, 199 aa)
- GlyA, Glycine/serine hydroxymethyltransferase (COG0112; EC 2.1.2.1): EIO64_RS00785 (WP_136890667.1, 417 aa)

Pathway or system: Serine biosynthesis.
